One subsystem of EMBL GEMs Desulfurella acetivorans A63, a genome-scale metabolic model of Desulfurella acetivorans A63: 110 reactions and 88 genes.
The model file names no subsystems; reactions are grouped by the subsystem or pathway that their identifiers have in BiGG, VMH, KEGG or MetaCyc, so a group may be only a fragment of its pathway.

- Chorismate + L-Glutamine -> 4-amino-4-deoxychorismate + L-Glutamate in the cytosol. 4-amino-4-deoxychorismate synthase (EC 2.6.1.85), encoded by WP_025391924.1.
- 4-amino-4-deoxychorismate -> 4-Aminobenzoate + H+ + Pyruvate in the cytosol. 4-aminobenzoate synthase (EC 4.1.3.38), encoded by WP_025391924.1 or WP_025392029.1.
- 4-Aminobenzoate + 6-hydroxymethyl-dihydropterin pyrophosphate -> Dihydropteroate + Diphosphate in the cytosol. Dihydropteroate synthase (EC 2.5.1.15), encoded by WP_025391605.1.
- ATP + Dihydropteroate + L-Glutamate -> ADP + 7,8-Dihydrofolate + H+ + Phosphate in the cytosol. Dihydrofolate synthase (EC 6.3.2.17), encoded by WP_025391837.1.
- 7,8-Dihydrofolate + H+ + NADPH <-> NADP+ + 5,6,7,8-Tetrahydrofolate in the cytosol. Dihydrofolate reductase (EC 1.5.1.3), no gene assigned.
- Glyceraldehyde 3-phosphate + H+ + Pyruvate -> CO2 + 1-deoxy-D-xylulose 5-phosphate in the cytosol. 1-deoxy-D-xylulose 5-phosphate synthase (EC 2.2.1.7), encoded by WP_025391708.1.
- 1-deoxy-D-xylulose 5-phosphate + H+ + NADPH -> 2-C-methyl-D-erythritol 4-phosphate + NADP+ in the cytosol. 1-deoxy-D-xylulose reductoisomerase (EC 1.1.1.267), encoded by WP_025392102.1.
- 2-C-methyl-D-erythritol 4-phosphate + CTP + H+ -> 4-(cytidine 5'-diphospho)-2-C-methyl-D-erythritol + Diphosphate in the cytosol. 2-C-methyl-D-erythritol 4-phosphate cytidylyltransferase (EC 2.7.7.60), encoded by WP_025392533.1 or WP_025392683.1.
- 4-(cytidine 5'-diphospho)-2-C-methyl-D-erythritol + ATP -> 2-phospho-4-(cytidine 5'-diphospho)-2-C-methyl-D-erythritol + ADP + H+ in the cytosol. 4-(cytidine 5'-diphospho)-2-C-methyl-D-erythritol kinase (EC 2.7.1.148), encoded by WP_025391140.1.
- 2-phospho-4-(cytidine 5'-diphospho)-2-C-methyl-D-erythritol -> 2-C-methyl-D-erythritol 2,4-cyclodiphosphate + CMP in the cytosol. 2-C-methyl-D-erythritol 2,4-cyclodiphosphate synthase (EC 4.6.1.12), encoded by WP_025392683.1.
- 2-C-methyl-D-erythritol 2,4-cyclodiphosphate + NADH -> 1-hydroxy-2-methyl-2-(E)-butenyl 4-diphosphate + H2O + NAD+ in the cytosol. 2C-methyl-D-erythritol 2,4 cyclodiphosphate dehydratase, encoded by WP_025392100.1.
- H+ + 1-hydroxy-2-methyl-2-(E)-butenyl 4-diphosphate + NADH -> Dimethylallyl diphosphate + H2O + NAD+ in the cytosol. 1-hydroxy-2-methyl-2-(E)-butenyl 4-diphosphate reductase (dmpp) (EC 1.17.1.2), encoded by WP_025392044.1 or WP_025392352.1.
- Dimethylallyl diphosphate + Isopentenyl diphosphate -> Geranyl diphosphate + Diphosphate in the cytosol. Dimethylallyltranstransferase (EC 2.5.1.1), encoded by WP_025391115.1 or WP_025392699.1.
- Geranyl diphosphate + Isopentenyl diphosphate -> Farnesyl diphosphate + Diphosphate in the cytosol. Geranyltranstransferase (EC 2.5.1.10), encoded by WP_025391115.1 or WP_025392699.1.
- Farnesyl diphosphate + 5 Isopentenyl diphosphate -> All-trans-Octaprenyl diphosphate + 5 Diphosphate in the cytosol. Octaprenyl pyrophosphate synthase (EC 2.5.1.90), encoded by WP_025391115.1.
- 1,4-Dihydroxy-2-naphthoate + H+ + All-trans-Octaprenyl diphosphate -> 2-Demethylmenaquinol 8 + CO2 + Diphosphate in the cytosol. 1,4-dihydroxy-2-naphthoate octaprenyltransferase (EC 2.5.1.74), encoded by WP_025391953.1 and WP_025392096.1.
- 2-Demethylmenaquinol 8 + S-Adenosyl-L-methionine -> S-Adenosyl-L-homocysteine + H+ + Menaquinol 8 in the cytosol. S-adenosylmethione:2-demthylmenaquinole methyltransferase (menaquinone 8) (EC 2.1.1.163), encoded by WP_084323551.1.
- 4-Hydroxybenzoate + All-trans-Octaprenyl diphosphate -> 3-Octaprenyl-4-hydroxybenzoate + Diphosphate in the cytosol. Hydroxybenzoate octaprenyltransferase (EC 2.5.1.39), no gene assigned.
- 3-Octaprenyl-4-hydroxybenzoate + H+ -> 2-Octaprenylphenol + CO2 in the cytosol. Octaprenyl-hydroxybenzoate decarboxylase (EC 4.1.1.98), encoded by WP_025392080.1.
- 2-Octaprenylphenol + 0.5 O2 -> 2-Octaprenyl-6-hydroxyphenol in the cytosol. 2-Octaprenylphenol hydroxylase, encoded by WP_025391954.1.
- Farnesyl diphosphate + 8 Isopentenyl diphosphate -> 8 Diphosphate + Undecaprenyl diphosphate in the cytosol. Undecaprenyl diphosphate synthase (EC 2.5.1, 2.5.1.31, 2.5.1.), encoded by WP_025392104.1.
- H+ + 1-hydroxy-2-methyl-2-(E)-butenyl 4-diphosphate + NADH -> H2O + Isopentenyl diphosphate + NAD+ in the cytosol. 1-hydroxy-2-methyl-2-(E)-butenyl 4-diphosphate reductase (ipdp) (EC 1.17.1.2), encoded by WP_025392044.1 or WP_025392352.1.
- 2-C-methyl-D-erythritol 2,4-cyclodiphosphate + 2 Flavodoxin reduced + H+ -> 2 Flavodoxin semi oxidized + 1-hydroxy-2-methyl-2-(E)-butenyl 4-diphosphate + H2O in the cytosol. 2C-methyl-D-erythritol 2,4 cyclodiphosphate dehydratase, no gene assigned.
- 1-deoxy-D-xylulose 5-phosphate + NAD+ + O-Phospho-4-hydroxy-L-threonine -> CO2 + H+ + 2 H2O + NADH + Pyridoxine 5'-phosphate + Phosphate in the cytosol. Pyridoxine 5'-phosphate synthase, encoded by WP_025391839.1 and WP_025392211.1.
- O2 + Pyridoxine 5'-phosphate -> Hydrogen peroxide + Pyridoxal 5'-phosphate in the cytosol. Pyridoxine 5'-phosphate oxidase (EC 1.4.3.5), encoded by WP_025391827.1.
- D-Alanine + Pyridoxal 5'-phosphate -> Pyridoxamine 5'-phosphate + Pyruvate in the cytosol. D-alanine transaminase, encoded by WP_025391661.1.
- H2O + O2 + Pyridoxamine 5'-phosphate -> Hydrogen peroxide + Ammonium + Pyridoxal 5'-phosphate in the cytosol. Pyridoxamine 5'-phosphate oxidase (EC 1.4.3.5), encoded by WP_025391827.1.
- L-Alanine + Pyridoxal 5'-phosphate -> Pyridoxamine 5'-phosphate + Pyruvate in the cytosol. Alanine transaminase, encoded by WP_025391661.1.
- ATP + L-Cysteine + 1-deoxy-D-xylulose 5-phosphate + L-Tyrosine -> 4-Methyl-5-(2-phosphoethyl)-thiazole + L-Alanine + AMP + CO2 + H+ + H2O + Diphosphate + 4-Hydroxy-benzyl alcohol in the cytosol. Thiazole phosphate synthesis, encoded by WP_051438102.1.
- 2-Methyl-4-amino-5-hydroxymethylpyrimidine diphosphate + 4-Methyl-5-(2-phosphoethyl)-thiazole + H+ -> Diphosphate + Thiamin monophosphate in the cytosol. Thiamine-phosphate diphosphorylase (EC 2.5.1.3), encoded by WP_025391248.1 or WP_025392653.1.
- ATP + Thiamin monophosphate -> ADP + Thiamine diphosphate in the cytosol. Thiamine-phosphate kinase (EC 2.7.4.16), encoded by WP_051438102.1.
- ATP + L-Glutamate + TRNA (Glu) -> AMP + L-Glutamyl-tRNA(Glu) + Diphosphate in the cytosol. Glutamyl-tRNA synthetase (EC 6.1.1.24), encoded by WP_025391886.1.
- L-Glutamyl-tRNA(Glu) + H+ + NADPH -> L-Glutamate 1-semialdehyde + NADP+ + TRNA (Glu) in the cytosol. Glutamyl-tRNA reductase (EC 1.2.1.70), encoded by WP_025391116.1.
- L-Glutamate 1-semialdehyde <-> 5-Amino-4-oxopentanoate in the cytosol. Glutamate-1-semialdehyde aminotransferase (EC 5.4.3.8), encoded by WP_025392222.1.
- 2 5-Amino-4-oxopentanoate -> H+ + 2 H2O + Porphobilinogen in the cytosol. Porphobilinogen synthase (EC 4.2.1.24), encoded by WP_025391772.1.
- H2O + 4 Porphobilinogen -> Hydroxymethylbilane + 4 Ammonium in the cytosol. Hydroxymethylbilane synthase (EC 4.3.1.8), encoded by WP_025391117.1.
- Hydroxymethylbilane -> H2O + Uroporphyrinogen III in the cytosol. Uroporphyrinogen-III synthase (EC 4.2.1.75), encoded by WP_025392444.1.
- 2 S-Adenosyl-L-methionine + Uroporphyrinogen III -> 2 S-Adenosyl-L-homocysteine + Dihydrosirohydrochlorin + H+ in the cytosol. Uroporphyrinogen methyltransferase (EC 2.1.1.107), encoded by WP_025392444.1.
- Dihydrosirohydrochlorin + NAD+ -> H+ + NADH + Sirohydrochlorin in the cytosol. Sirohydrochlorin dehydrogenase (NAD) (EC 1.3.1.76), encoded by WP_025392444.1.
- Fe2+ + Sirohydrochlorin -> 3 H+ + Siroheme in the cytosol. Sirohydrochlorin ferrochelatase (EC 4.99.1.4), encoded by WP_025392444.1.
- 4 H+ + Uroporphyrinogen III -> 4 CO2 + Coproporphyrinogen III in the cytosol. Uroporphyrinogen decarboxylase (uroporphyrinogen III) (EC 4.1.1.37), encoded by WP_025392419.1.
- Coproporphyrinogen III + 2 H+ + O2 -> 2 CO2 + 2 H2O + Protoporphyrinogen IX in the cytosol. Coproporphyrinogen oxidase (O2 required) (EC 1.3.3.3), encoded by WP_025391593.1.
- 1.5 O2 + Protoporphyrinogen IX -> 3 H2O + Protoporphyrin in the cytosol. Protoporphyrinogen oxidase (aerobic) (EC 1.3.3.4), encoded by WP_025391814.1.
- Fe2+ + Protoporphyrin -> 2 H+ + Protoheme in the cytosol. Ferrochelatase (EC 4.99.1.1), encoded by WP_025392420.1.
- L-Glutamate + 2-Oxo-3-hydroxy-4-phosphobutanoate <-> 2-Oxoglutarate + O-Phospho-4-hydroxy-L-threonine in the cytosol. O-Phospho-4-hydroxy-L-threonine:2-oxoglutarate aminotransferase (EC 2.6.1.52), no gene assigned.
- 2-Demethylmenaquinone 8 + S-Adenosyl-L-methionine -> S-Adenosyl-L-homocysteine + H+ + Menaquinone 8 in the cytosol. S-adenosylmethione:2-demethylmenaquinone methyltransferase, encoded by WP_084323551.1.
- L-Aspartate + Menaquinone 8 -> H+ + Iminoaspartate + Menaquinol 8 in the cytosol. L-aspartate oxidase, encoded by WP_025392526.1.
- Dihydroxyacetone phosphate + Iminoaspartate -> 2 H2O + Phosphate + Quinolinate in the cytosol. Quinolinate synthase (EC 2.5.1.72), encoded by WP_025391576.1.
- 2 H+ + 5-Phospho-alpha-D-ribose 1-diphosphate + Quinolinate -> CO2 + Nicotinate D-ribonucleotide + Diphosphate in the cytosol. Nicotinate-nucleotide diphosphorylase (carboxylating) (EC 2.4.2.19), encoded by WP_025391577.1 or WP_038572445.1.
- 5-amino-1-(5-phospho-D-ribosyl)imidazole + H2O + NAD+ -> 4-Amino-2-methyl-5-phosphomethylpyrimidine + 2 Formate + 3 H+ + NADH in the cytosol. 4-amino-2-methyl-5-phosphomethylpyrimidine synthetase, encoded by WP_025392396.1.
- 4-Amino-2-methyl-5-phosphomethylpyrimidine + ATP -> 2-Methyl-4-amino-5-hydroxymethylpyrimidine diphosphate + ADP in the cytosol. Phosphomethylpyrimidine kinase (EC 2.7.4.7), no gene assigned.
- L-Aspartate + H+ -> Beta-Alanine + CO2 in the cytosol. Aspartate 1-decarboxylase (EC 4.1.1.15), encoded by WP_025392252.1.
- Beta-Alanine + ATP + (R)-Pantoate -> AMP + H+ + (R)-Pantothenate + Diphosphate in the cytosol. Pantothenate synthase (EC 6.3.2.1), encoded by WP_025392253.1.
- ATP + (R)-Pantothenate -> D-4'-Phosphopantothenate + ADP + H+ in the cytosol. Pantothenate kinase (EC 2.7.1.33), encoded by WP_025391215.1.
- D-4'-Phosphopantothenate + CTP + L-Cysteine -> N-((R)-4-Phosphopantothenoyl)-L-cysteine + CMP + H+ + Diphosphate in the cytosol. Phosphopantothenate-cysteine ligase (EC 6.3.2.5), encoded by WP_025391777.1.
- N-((R)-4-Phosphopantothenoyl)-L-cysteine + H+ -> CO2 + Pantetheine 4'-phosphate in the cytosol. Phosphopantothenoylcysteine decarboxylase (EC 4.1.1.36), encoded by WP_025391777.1.
- ATP + H+ + Pantetheine 4'-phosphate -> Dephospho-CoA + Diphosphate in the cytosol. Pantetheine-phosphate adenylyltransferase (EC 2.7.7.3), encoded by WP_025392771.1.
- ATP + Dephospho-CoA -> ADP + CoA + H+ in the cytosol. Dephospho-CoA kinase (EC 2.7.1.24), encoded by WP_025391582.1.
- L-Aspartate + Ubiquinone-8 -> H+ + Iminoaspartate + Ubiquinol-8 in the cytosol. L-aspartate oxidase, encoded by WP_025392526.1.
- L-Aspartate + Fumarate -> H+ + Iminoaspartate + Succinate in the cytosol. L-aspartate oxidase (EC 1.5.99), encoded by WP_025392526.1.
- L-Aspartate + O2 -> H+ + Hydrogen peroxide + Iminoaspartate in the cytosol. L-aspartate oxidase (EC 1.4.3.16), encoded by WP_025392526.1.
- Dethiobiotin + 2 Sulfur <-> Biotin + Hydrogen sulfide in the cytosol. Biotin synthase (EC 2.8.1.6), no gene assigned.
- GTP + H2O -> Cyclic pyranopterin monophosphate + Diphosphate in the cytosol. Cyclic pyranopterin monophosphate synthase (EC 4.1.99.18), encoded by (WP_025391264.1 and WP_025392651.1) or (WP_025392651.1 and WP_025392652.1) or (WP_025392651.1 and WP_051438133.1).
- Cyclic pyranopterin monophosphate + Cu2+ + 2 MoaD Protein with thiocarboxylate -> 5 H+ + 2 MoaD Protein with carboxylate + Molybdopterin in the cytosol. Molybdopterin synthase, no gene assigned.
- ATP + H+ + MoaD Protein with carboxylate -> MoaD Protein with bound AMP + Diphosphate in the cytosol. Molybdopterin synthase sulfurylase, no gene assigned.
- IscS with bound sulfur + MoaD Protein with bound AMP + NADH -> AMP + IscS sulfur acceptor protein + MoaD Protein with thiocarboxylate + NAD+ in the cytosol. MoaD sulfuration (nadh, assumed), no gene assigned.
- L-Cysteine + IscS sulfur acceptor protein -> L-Alanine + IscS with bound sulfur in the cytosol. ISC Cysteine desulfuration, encoded by WP_025391276.1.
- [2Fe-1S] desulfurated iron-sulfur cluster + IscS with bound sulfur + IscU scaffold protein -> 4 H+ + IscS sulfur acceptor protein + IscU with bound [2Fe-2S] cluster in the cytosol. ISC [2Fe-2S] regeneration, encoded by WP_025391275.1 and WP_025391276.1.
- FADH2 + 2 Fe2+ + 2 IscS with bound sulfur + IscU with bound [2Fe-2S] cluster -> FAD + 6 H+ + 2 IscS sulfur acceptor protein + IscU with two bound [2Fe-2S] clusters in the cytosol. ISC [2Fe-2S] Synthesis II, no gene assigned.
- FADH2 + 2 H+ + IscU with two bound [2Fe-2S] clusters -> FAD + IscU with bound [4Fe-4S] cluster in the cytosol. ISC [4Fe-4S] Reduction, encoded by WP_025391275.1.
- 4 H+ + IscU with bound [4Fe-4S] cluster -> [4Fe-4S] iron-sulfur cluster + IscU scaffold protein in the cytosol. ISC [4Fe-4S] Transfer, no gene assigned.
- [4Fe-4S] iron-sulfur cluster + 2 S-Adenosyl-L-methionine + H+ + NAD+ + Octanoate (protein bound) -> [2Fe-2S] iron-sulfur cluster + 2 5'-Deoxyadenosine + 2 Fe2+ + Lipoate (protein bound) + 2 L-Methionine + NADH in the cytosol. Lipoate synthase, encoded by WP_025392284.1.
- [2Fe-2S] iron-sulfur cluster + S-Adenosyl-L-methionine + Dethiobiotin -> [2Fe-1S] desulfurated iron-sulfur cluster + Biotin + 5'-Deoxyadenosine + H+ + L-Methionine in the cytosol. Biotin synthase, encoded by WP_025392155.1.
- 5'-Deoxyadenosine + H2O -> 5'-deoxyribose + Adenine in the cytosol. 5'-deoxyadenosine nuclosidase, no gene assigned.
- ATP + H+ + Molybdopterin -> Adenylated molybdopterin + Diphosphate in the cytosol. Molybdopterin adenylyltransferase (EC 2.7.7.75), encoded by WP_025391202.1.
- Molybdenum cofactor + Adenylated molybdopterin -> AMP + Bis-molybdenum cofactor + Cu2+ in the cytosol. Bis-molybdenum cofactor synthase, encoded by WP_025391239.1 or WP_025391946.1.
- Bis-molybdenum cofactor + GTP + H+ -> Bis-molybdopterin mono-guanine dinucleotide + Diphosphate in the cytosol. Bis-molybdopterin guanine dinucleotide synthase (single GDP), encoded by WP_025391344.1 or WP_084323654.1.
- Bis-molybdopterin mono-guanine dinucleotide + GTP + H+ -> Bis-molybdopterin guanine dinucleotide + Diphosphate in the cytosol. Bis-molybdopterin guanine dinucleotide synthase, encoded by WP_025391344.1 or WP_084323654.1.
- 2 H+ + Molybdate + Adenylated molybdopterin -> AMP + Cu2+ + H2O + Molybdenum cofactor in the cytosol. Molybdenum cofactor synthase, encoded by WP_025391239.1 or WP_025391946.1.
- D-Ribulose 5-phosphate -> 3,4-dihydroxy-2-butanone 4-phosphate + Formate + H+ in the cytosol. 3,4-Dihydroxy-2-butanone-4-phosphate synthase (EC 4.1.99.12), encoded by WP_025392750.1.
- 4-(1-D-Ribitylamino)-5-aminouracil + 3,4-dihydroxy-2-butanone 4-phosphate -> 6,7-Dimethyl-8-(1-D-ribityl)lumazine + 2 H2O + Phosphate in the cytosol. Riboflavin synthase (EC 2.5.1.78), encoded by WP_025392749.1 or (WP_025392749.1 and WP_051438169.1).
- 2 6,7-Dimethyl-8-(1-D-ribityl)lumazine -> 4-(1-D-Ribitylamino)-5-aminouracil + Riboflavin in the cytosol. Riboflavin synthase (EC 2.5.1.9), encoded by WP_025392749.1 or WP_051438169.1 or (WP_025392749.1 and WP_051438169.1).
- ATP + Riboflavin -> ADP + FMN + H+ in the cytosol. Riboflavin kinase (EC 2.7.1.26), encoded by WP_025392079.1.
- ATP + FMN + H+ -> FAD + Diphosphate in the cytosol. FMN adenylyltransferase (EC 2.7.7.2), encoded by WP_025392079.1.
- FMN + H+ + NADH -> Reduced FMN + NAD+ in the cytosol. FMN reductase (EC 1.5.1.42), encoded by WP_025391398.1.
- H+ + O-Succinylbenzoyl-CoA -> 1,4-dihydroxy-2-napthoyl-CoA + H2O in the cytosol. 1,4-dihydroxy-2-napthoyl-CoA synthase, no gene assigned.
- 1,4-dihydroxy-2-napthoyl-CoA + H2O -> CoA + 1,4-Dihydroxy-2-naphthoate + H+ in the cytosol. 1,4-dihydroxy-2-napthoyl-CoA thioesterase, encoded by WP_038572509.1.
- D-Erythrose 4-phosphate + H2O + NAD+ <-> 4-Phospho-D-erythronate + 2 H+ + NADH in the cytosol. Erythrose 4-phosphate dehydrogenase (EC 1.2.1.72), encoded by WP_025391281.1.
- 4-Phospho-D-erythronate + NAD+ <-> H+ + NADH + 2-Oxo-3-hydroxy-4-phosphobutanoate in the cytosol. Erythronate 4-phosphate (4per) dehydrogenase (EC 1.1.1.290), encoded by WP_025392805.1.
- ATP + GDP -> AMP + H+ + Guanosine 3',5'-bis(diphosphate) in the cytosol. GDP diphosphokinase (EC 2.7.6.5), encoded by WP_084323501.1.
- H2O + Guanosine 3',5'-bis(diphosphate) -> GDP + Diphosphate in the cytosol. Guanosine-3',5'-bis(diphosphate) 3'-diphosphatase (EC 3.1.7.2), encoded by WP_025391621.1.
- GTP + H2O -> 2-Amino-4-hydroxy-6-(erythro-1,2,3-trihydroxypropyl)dihydropteridine triphosphate + Formate + H+ in the cytosol. GTP cyclohydrolase I (EC 3.5.4.16), encoded by WP_025391331.1 or WP_025391829.1.
- 2-Amino-4-hydroxy-6-(erythro-1,2,3-trihydroxypropyl)dihydropteridine triphosphate + H2O -> Dihydroneopterin monophosphate + H+ + Diphosphate in the cytosol. Dihydroneopterin triphosphate pyrophosphatase (EC 3.6.1.67), encoded by WP_025392579.1 or WP_025392826.1.
- Dihydroneopterin monophosphate + H2O -> Dihydroneopterin + Phosphate in the cytosol. Dihydroneopterin monophosphate dephosphorylase (EC 3.6.1.-), encoded by WP_025392579.1 or WP_025392826.1.
- Dihydroneopterin <-> 6-hydroxymethyl dihydropterin + Glycolaldehyde in the cytosol. Dihydroneopterin aldolase reversible (EC 4.1.2.25), encoded by WP_025391883.1.
- 6-hydroxymethyl dihydropterin + ATP -> 6-hydroxymethyl-dihydropterin pyrophosphate + AMP + H+ in the cytosol. 6-hydroxymethyl-dihydropterin pyrophosphokinase (EC 2.7.6.3), no gene assigned.
- GTP + 3 H2O -> 2,5-Diamino-6-(ribosylamino)-4-(3H)-pyrimidinone 5'-phosphate + Formate + 2 H+ + Diphosphate in the cytosol. GTP cyclohydrolase II (25drapp) (EC 3.5.4.25), encoded by WP_025392750.1.
- 2,5-Diamino-6-(ribosylamino)-4-(3H)-pyrimidinone 5'-phosphate + H+ + H2O -> 5-Amino-6-(5'-phosphoribosylamino)uracil + Ammonium in the cytosol. Diaminohydroxyphosphoribosylaminopryrimidine deaminase (25drapp) (EC 3.5.4.26), encoded by WP_025392751.1.
- 5-Amino-6-(5'-phosphoribosylamino)uracil + H+ + NADPH -> 5-Amino-6-(5'-phosphoribitylamino)uracil + NADP+ in the cytosol. 5-amino-6-(5-phosphoribosylamino)uracil reductase (EC 1.1.1.193), encoded by WP_025392751.1.
- 5-Amino-6-(5'-phosphoribitylamino)uracil + H2O -> 4-(1-D-Ribitylamino)-5-aminouracil + Phosphate in the cytosol. Pyrimidine phosphatase (EC 3.1.3.-), no gene assigned.
- ATP + GTP -> AMP + Guanosine 3'-diphosphate 5'-triphosphate + H+ in the cytosol. GTP diphosphokinase (EC 2.7.6.5), encoded by WP_084323501.1.
- Guanosine 3'-diphosphate 5'-triphosphate + H2O -> GTP + Diphosphate in the cytosol. Guanosine 3'-diphosphate 5'-triphosphate 3'-diphosphatase (EC 3.1.7.2), encoded by WP_025391621.1.
- H+ + Octanoyl-ACP (n-C8:0ACP) -> Acyl carrier protein + Octanoate (protein bound) in the cytosol. Lipoyl(octanoyl) transferase, encoded by WP_025392285.1.
- 3-Methyl-2-oxobutanoate + H2O + 5,10-Methylenetetrahydrofolate -> 2-Dehydropantoate + 5,6,7,8-Tetrahydrofolate in the cytosol. 3-methyl-2-oxobutanoate hydroxymethyltransferase (EC 2.1.2.11), encoded by WP_025392254.1.
- 2-Dehydropantoate + H+ + NADPH -> NADP+ + (R)-Pantoate in the cytosol. 2-dehydropantoate 2-reductase (EC 1.1.1.169), encoded by WP_025391378.1 or WP_025391608.1.
- H2O + NAD+ -> AMP + 2 H+ + NMN in the cytosol. NAD diphosphatase (EC 3.6.1.9), encoded by WP_025391971.1.
- ATP + H+ + NMN -> NAD+ + Diphosphate in the cytosol. Nicotinamide-nucleotide adenylyltransferase (EC 2.7.7.18), encoded by WP_025392456.1.
- ATP + NAD+ -> ADP + H+ + NADP+ in the cytosol. NAD kinase (EC 2.7.1.23), encoded by WP_051438110.1.
- ATP + Deamino-NAD+ + Ammonium -> AMP + H+ + NAD+ + Diphosphate in the cytosol. NAD synthase (nh3) (EC 6.3.1.5), encoded by WP_025391578.1 and WP_025391579.1.
- H2O + Nicotinamide -> Nicotinate + Ammonium in the cytosol. Nicotinamidase (EC 3.5.1.19), encoded by WP_025391619.1 or WP_038572297.1.

Subsystem: Cofactor and Prosthetic Group Biosynthesis